AGORA2 Mycobacterium abscessus subsp bolletii BD: Glycine, serine, alanine, and threonine metabolism
Organism: Mycobacterium abscessus subsp bolletii BD
18 reactions and 27 genes.
Reactions are grouped by the subsystem they have in other AGORA2 strains.

1. Aminoacetone:Oxygen Oxidoreductase (Deaminating) (Flavin-Containing) (AACTOOR), EC 1.4.3.21, 1.4.3.4, 1.4.3.6
   ammonioacetone + H2O + O2 -> Hydrogen peroxide + methylglyoxal + Ammonium  (cytoplasm)
   Genes: Mycobacterium_abscessus_subsp_bolletii_BD__.RAST.CDS.4323
   Rhea 28189; KEGG R02529; MetaNetX MNXR95149

2. aspartate kinase, irreversible (ASPKi)
   L-aspartate + ATP -> 4-Phospho-L-aspartate + ADP  (cytoplasm)
   Genes: 1091046.3.278.peg

3. aspartate-semialdehyde dehydrogenase (ASAD), EC 1.2.1.11
   L-Aspartate 4-semialdehyde + NADP+ + phosphate <-> 4-Phospho-L-aspartate + H+ + NADPH  (cytoplasm)
   Genes: 1091046.3.279_2.peg
   MetaNetX MNXR832

4. Choline sulfate sulfohydrolase (CHOLSH), EC 3.1.6.6
   Choline sulfate + H2O -> Choline + H+ + sulfate  (cytoplasm)
   Genes: Mycobacterium_abscessus_subsp_bolletii_BD__.RAST.CDS.4627
   MetaNetX MNXR1156

5. choline dehydrogenase (CHOLD), EC 1.1.1.-, 1.1.1.1
   Choline + NAD+ -> betaine aldehyde + H+ + NADH  (cytoplasm)
   Genes: Mycobacterium_abscessus_subsp_bolletii_BD__.RAST.CDS.240 or Mycobacterium_abscessus_subsp_bolletii_BD__.RAST.CDS.3877 or Mycobacterium_abscessus_subsp_bolletii_BD__.RAST.CDS.767
   Rhea 33054; KEGG R08557; MetaNetX MNXR96697

6. homoserine dehydrogenase (NADH) (HSDx), EC 1.1.1.3
   L-homoserine + NAD+ <-> L-Aspartate 4-semialdehyde + H+ + NADH  (cytoplasm)
   Genes: 1091046.3.1418.peg
   MetaNetX MNXR3044

7. homoserine dehydrogenase (NADPH) (HSDy), EC 1.1.1.3
   L-homoserine + NADP+ <-> L-Aspartate 4-semialdehyde + H+ + NADPH  (cytoplasm)
   Genes: 1091046.3.1418.peg
   MetaNetX MNXR3045

8. homoserine kinase (HSK), EC 2.7.1.39
   ATP + L-homoserine -> ADP + H+ + O-phosphonato-L-homoserine(2-)  (cytoplasm)
   Genes: 1091046.3.1420_6.peg
   Rhea 13988; KEGG R01771; MetaNetX MNXR100737

9. Threonine Synthase (THRS), EC 4.2.3.1
   H2O + O-phosphonato-L-homoserine(2-) -> phosphate + L-threonine  (cytoplasm)
   Genes: 1091046.3.1419.peg
   KEGG R01466; MetaNetX MNXR104846

10. L-Threonine Deaminase (THRD_L), EC 4.3.1.19
   L-threonine -> 2-Oxobutanoate + Ammonium  (cytoplasm)
   Genes: 1091046.3.1186_1.peg or 1091046.3.2537_1.peg
   KEGG R00996; MetaNetX MNXR104714

11. 3-Phospho-D-glycerateNAD+ 2-oxidoreductase (PGCDr), EC 1.1.1.95
   3-Phospho-D-glycerate + NAD+ <-> 3-phosphonatooxypyruvate(3-) + H+ + NADH  (cytoplasm)
   Genes: 1091046.3.3174.peg or 1091046.3.4358.peg or 1091046.3.4479.peg
   MetaNetX MNXR4184

12. Phosphoserine Transaminase (PSERT), EC 2.6.1.52
   3-phosphonatooxypyruvate(3-) + L-glutamate -> 2-Oxoglutarate + O-Phospho-L-serine  (cytoplasm)
   Genes: 1091046.3.798_2.peg
   Rhea 14332; KEGG R04173; MetaNetX MNXR103225

13. Phosphoserine Phosphatase (L-Serine) (PSP_L), EC 3.1.3.3
   H2O + O-Phospho-L-serine -> phosphate + L-serine  (cytoplasm)
   Genes: 1091046.3.2288_4.peg or 1091046.3.3265_4.peg or 1091046.3.369_4.peg or 1091046.3.3917_4.peg
   Rhea 21211; KEGG R00582; MetaNetX MNXR103260

14. Glycine Hydroxymethyltransferase, Reversible (GHMT2r), EC 2.1.2.1
   L-serine + 5,6,7,8-Tetrahydrofolate <-> Glycine + H2O + 5,10-Methylenetetrahydrofolate  (cytoplasm)
   Genes: 1091046.3.1223.peg
   Rhea 15484; KEGG R00945; MetaNetX MNXR100142

15. glycine-cleavage complex (GCCa), EC 1.4.4.2
   Glycine + H+ + Lipoylprotein -> S-Aminomethyldihydrolipoylprotein + CO2  (cytoplasm)
   Genes: Mycobacterium_abscessus_subsp_bolletii_BD__.RAST.CDS.2286
   MetaNetX MNXR55549

16. glycine cleavage complex (GCCb), EC 2.1.2.10
   S-Aminomethyldihydrolipoylprotein + 5,6,7,8-Tetrahydrofolate -> Dihydrolipolprotein + 5,10-Methylenetetrahydrofolate + Ammonium  (cytoplasm)
   Genes: Mycobacterium_abscessus_subsp_bolletii_BD__.RAST.CDS.2281 and Mycobacterium_abscessus_subsp_bolletii_BD__.RAST.CDS.1891
   MetaNetX MNXR82977

17. glycine-cleavage complex (GCCc), EC 1.8.1.4
   Dihydrolipolprotein + NAD+ -> H+ + Lipoylprotein + NADH  (cytoplasm)
   Genes: Mycobacterium_abscessus_subsp_bolletii_BD__.RAST.CDS.4247 or Mycobacterium_abscessus_subsp_bolletii_BD__.RAST.CDS.3707 or (Mycobacterium_abscessus_subsp_bolletii_BD__.RAST.CDS.2281 and Mycobacterium_abscessus_subsp_bolletii_BD__.RAST.CDS.2286) or (Mycobacterium_abscessus_subsp_bolletii_BD__.RAST.CDS.2281 and unknown genes
   MetaNetX MNXR2572

18. sarcosine oxidase (SARCOX), EC 1.5.3.1
   H2O + O2 + Sarcosine -> formaldehyde + Glycine + Hydrogen peroxide  (cytoplasm)
   Genes: unknown gene and Mycobacterium_abscessus_subsp_bolletii_BD__.RAST.CDS.4898
   MetaNetX MNXR4772

Genes: Mycobacterium_abscessus_subsp_bolletii_BD__.RAST.CDS.4323, 1091046.3.279_2.peg, 1091046.3.278.peg, Mycobacterium_abscessus_subsp_bolletii_BD__.RAST.CDS.240, Mycobacterium_abscessus_subsp_bolletii_BD__.RAST.CDS.3877, Mycobacterium_abscessus_subsp_bolletii_BD__.RAST.CDS.767, Mycobacterium_abscessus_subsp_bolletii_BD__.RAST.CDS.4627, Mycobacterium_abscessus_subsp_bolletii_BD__.RAST.CDS.2286, Mycobacterium_abscessus_subsp_bolletii_BD__.RAST.CDS.2281, Mycobacterium_abscessus_subsp_bolletii_BD__.RAST.CDS.1891, Mycobacterium_abscessus_subsp_bolletii_BD__.RAST.CDS.4247, Mycobacterium_abscessus_subsp_bolletii_BD__.RAST.CDS.3707, 1091046.3.1223.peg, 1091046.3.1418.peg, 1091046.3.1420_6.peg, 1091046.3.3174.peg, 1091046.3.4358.peg, 1091046.3.4479.peg, 1091046.3.798_2.peg, 1091046.3.2288_4.peg, 1091046.3.3265_4.peg, 1091046.3.369_4.peg, 1091046.3.3917_4.peg, Mycobacterium_abscessus_subsp_bolletii_BD__.RAST.CDS.4898, 1091046.3.1186_1.peg, 1091046.3.2537_1.peg, 1091046.3.1419.peg